Glycolysis / Gluconeogenesis - Epidermidibacterium keratini
KEGG pathway eke00010
Organism: Epidermidibacterium keratini (Prokaryotes > Bacteria > Actinomycetota > Epidermidibacterium)
Derived from the reference map by orthology, which does not show that the pathway is active here.
Class: Metabolism > Carbohydrate metabolism

Gluconeogenesis, oxaloacetate => fructose-6P (module M00003, complete in this genome)
(1) Oxaloacetate => Phosphoenolpyruvate. GTP + Oxaloacetate <=> GDP + Phosphoenolpyruvate + CO2 (R00431, EC 4.1.1.32). Catalysed by phosphoenolpyruvate carboxykinase (GTP): EK0264_08120. Alternatively: ITP + Oxaloacetate <=> IDP + Phosphoenolpyruvate + CO2 (R00726, EC 4.1.1.32). Catalysed by phosphoenolpyruvate carboxykinase (GTP): EK0264_08120.
(2) Phosphoenolpyruvate <=> 2-Phospho-D-glycerate. 2-Phospho-D-glycerate <=> Phosphoenolpyruvate + H2O (R00658, EC 4.2.1.11). Catalysed by enolase 1/2/3: EK0264_14005.
(3) 2-Phospho-D-glycerate <=> 3-Phospho-D-glycerate (R01518, EC 5.4.2.11, 5.4.2.12). Catalysed by 2,3-bisphosphoglycerate-dependent phosphoglycerate mutase: EK0264_05635; 2,3-bisphosphoglycerate-dependent phosphoglycerate mutase: EK0264_11420; 2,3-bisphosphoglycerate-independent phosphoglycerate mutase: EK0264_10255.
(4) 3-Phospho-D-glycerate <=> 3-Phospho-D-glyceroyl phosphate. ATP + 3-Phospho-D-glycerate <=> ADP + 3-Phospho-D-glyceroyl phosphate (R01512, EC 2.7.2.3). Catalysed by phosphoglycerate kinase: pgk (EK0264_18890).
(5) 3-Phospho-D-glyceroyl phosphate <=> D-Glyceraldehyde 3-phosphate. D-Glyceraldehyde 3-phosphate + Orthophosphate + NAD+ <=> 3-Phospho-D-glyceroyl phosphate + NADH + H+ (R01061, EC 1.2.1.12). Catalysed by glyceraldehyde 3-phosphate dehydrogenase (phosphorylating): gap (EK0264_18895).
(6) D-Glyceraldehyde 3-phosphate <=> Glycerone phosphate (R01015, EC 5.3.1.1). Catalysed by triosephosphate isomerase (TIM): EK0264_18885.
(7) Glycerone phosphate + D-Glyceraldehyde 3-phosphate <=> D-Fructose 1,6-bisphosphate. D-Fructose 1,6-bisphosphate <=> Glycerone phosphate + D-Glyceraldehyde 3-phosphate (R01068, EC 4.1.2.13). Catalysed by fructose-bisphosphate aldolase, class II: fbaA (EK0264_07115).
(8) D-Fructose 1,6-bisphosphate => D-Fructose 6-phosphate. D-Fructose 1,6-bisphosphate + H2O <=> D-Fructose 6-phosphate + Orthophosphate (R00762, EC 3.1.3.11). Catalysed by fructose-1,6-bisphosphatase II: glpX (EK0264_04865).

Pyruvate oxidation, pyruvate => acetyl-CoA (module M00307, complete in this genome)
(1) Pyruvate + Thiamin diphosphate => 2-(alpha-Hydroxyethyl)thiamine diphosphate. Pyruvate + Thiamin diphosphate <=> 2-(alpha-Hydroxyethyl)thiamine diphosphate + CO2 (R00014, EC 1.2.4.1). Catalysed by pyruvate dehydrogenase E1 component: aceE (EK0264_02540), EK0264_09550, EK0264_17365.
(2) 2-(alpha-Hydroxyethyl)thiamine diphosphate + Enzyme N6-(lipoyl)lysine <=> [Dihydrolipoyllysine-residue acetyltransferase] S-acetyldihydrolipoyllysine + Thiamin diphosphate (R03270, EC 1.2.4.1). Catalysed by pyruvate dehydrogenase E1 component: aceE, EK0264_09550, EK0264_17365.
(3) [Dihydrolipoyllysine-residue acetyltransferase] S-acetyldihydrolipoyllysine <=> Acetyl-CoA + Enzyme N6-(dihydrolipoyl)lysine. Acetyl-CoA + Enzyme N6-(dihydrolipoyl)lysine <=> CoA + [Dihydrolipoyllysine-residue acetyltransferase] S-acetyldihydrolipoyllysine (R02569, EC 2.3.1.12). Catalysed by pyruvate dehydrogenase E2 component (dihydrolipoyllysine-residue acetyltransferase): sucB (EK0264_02235).
  Alternative to steps 1-3: Pyruvate => Acetyl-CoA. Pyruvate + CoA + NAD+ <=> Acetyl-CoA + CO2 + NADH + H+ (R00209, EC 1.2.1.104). Catalysed by pyruvate dehydrogenase E1 component: aceE, EK0264_09550, EK0264_17365; dihydrolipoyl dehydrogenase: lpdA (EK0264_02340); pyruvate dehydrogenase E2 component (dihydrolipoyllysine-residue acetyltransferase): sucB. Alternatively: 2 Reduced ferredoxin + Acetyl-CoA + CO2 + 2 H+ <=> 2 Oxidized ferredoxin + Pyruvate + CoA (R01196, EC 1.2.7.11). Catalysed by 2-oxoglutarate/2-oxoacid ferredoxin oxidoreductase subunit alpha: EK0264_05205; 2-oxoglutarate/2-oxoacid ferredoxin oxidoreductase subunit beta: EK0264_05210.
(4) Enzyme N6-(dihydrolipoyl)lysine <=> Enzyme N6-(lipoyl)lysine. Enzyme N6-(dihydrolipoyl)lysine + NAD+ <=> Enzyme N6-(lipoyl)lysine + NADH + H+ (R07618, EC 1.8.1.4). Catalysed by dihydrolipoyl dehydrogenase: lpdA.

Glycolysis (Embden-Meyerhof pathway), glucose => pyruvate (module M00001, partly present)
(1) alpha-D-Glucose => alpha-D-Glucose 6-phosphate. ATP + alpha-D-Glucose <=> ADP + alpha-D-Glucose 6-phosphate (R01786, EC 2.7.1.2). Catalysed by glucokinase: EK0264_12965. Alternatively: Polyphosphate + alpha-D-Glucose <=> Polyphosphate + alpha-D-Glucose 6-phosphate (R02189, EC 2.7.1.63). Catalysed by polyphosphate glucokinase: EK0264_17850.
(2) alpha-D-Glucose 6-phosphate <=> D-Fructose 6-phosphate (R13199, EC 5.3.1.9). Catalysed by glucose-6-phosphate isomerase: EK0264_18830.
(3) D-Fructose 6-phosphate => D-Fructose 1,6-bisphosphate. Reaction R00756 or R05805. No gene is listed for this step.
(4) D-Fructose 1,6-bisphosphate <=> Glycerone phosphate + D-Glyceraldehyde 3-phosphate. Reaction R01068 (fbaA), as in step 7 of module M00003.
(5) Glycerone phosphate <=> D-Glyceraldehyde 3-phosphate. Reaction R01015 (EK0264_18885), as in step 6 of module M00003.
(6) D-Glyceraldehyde 3-phosphate <=> 3-Phospho-D-glyceroyl phosphate. Reaction R01061 (gap), as in step 5 of module M00003.
(7) 3-Phospho-D-glyceroyl phosphate <=> 3-Phospho-D-glycerate. Reaction R01512 (pgk), as in step 4 of module M00003.
(8) 3-Phospho-D-glycerate <=> 2-Phospho-D-glycerate. Reaction R01518 (EK0264_05635, EK0264_11420, EK0264_10255), as in step 3 of module M00003.
(9) 2-Phospho-D-glycerate <=> Phosphoenolpyruvate. Reaction R00658 (EK0264_14005), as in step 2 of module M00003.
(10) Phosphoenolpyruvate => Pyruvate. ATP + Pyruvate <=> ADP + Phosphoenolpyruvate (R00200, EC 2.7.1.40). Catalysed by pyruvate kinase: pyk (EK0264_01545).

Further reactions
  alpha-D-Glucose <=> beta-D-Glucose (R01602, EC 5.1.3.3). Catalysed by aldose 1-epimerase: EK0264_16975.
  beta-D-Glucose => beta-D-Glucose 6-phosphate. ATP + beta-D-Glucose <=> ADP + beta-D-Glucose 6-phosphate (R01600, EC 2.7.1.2). Catalysed by glucokinase: EK0264_12965.
  beta-D-Glucose => beta-D-Glucose 6-phosphate. Polyphosphate + beta-D-Glucose <=> Polyphosphate + beta-D-Glucose 6-phosphate (R02187, EC 2.7.1.63). Catalysed by polyphosphate glucokinase: EK0264_17850.
  alpha-D-Glucose 6-phosphate <=> beta-D-Glucose 6-phosphate (R02739, EC 5.3.1.9). Catalysed by glucose-6-phosphate isomerase: EK0264_18830.
  alpha-D-Glucose 6-phosphate <=> beta-D-Fructose 6-phosphate (R02740, EC 5.3.1.9). Catalysed by glucose-6-phosphate isomerase: EK0264_18830.
  Acetyl-CoA => Acetate. ATP + Acetate + CoA <=> ADP + Acetyl-CoA + Orthophosphate (R00229, EC 6.2.1.13). Catalysed by acetate---CoA ligase (ADP-forming): EK0264_06170, EK0264_13965.
  Acetate => Acetyl-CoA. ATP + Acetate + CoA <=> AMP + Diphosphate + Acetyl-CoA (R00235, EC 6.2.1.1). Catalysed by acetyl-CoA synthetase: acs (EK0264_07355), EK0264_16015, EK0264_02390.
  Acetaldehyde <=> Acetate. Acetaldehyde + NAD+ + H2O <=> Acetate + NADH + H+ (R00710, EC 1.2.1.3). Catalysed by aldehyde dehydrogenase (NAD+): EK0264_04455.
  D-Glucose 1-phosphate <=> alpha-D-Glucose 6-phosphate (R00959, EC 5.4.2.2). Catalysed by phosphoglucomutase: EK0264_08230.
  D-Glucose => alpha-D-Glucose 6-phosphate. Protein N(pi)-phospho-L-histidine + D-Glucose <=> Protein histidine + alpha-D-Glucose 6-phosphate (R02738, EC 2.7.1.199). Catalysed by sugar PTS system EIIA component: EK0264_06810.
  Salicin => Salicin 6-phosphate. Protein N(pi)-phospho-L-histidine + Salicin <=> Protein histidine + Salicin 6-phosphate (R04394, EC 2.7.1.-). Catalysed by sugar PTS system EIIA component: EK0264_06810.
  Arbutin => Arbutin 6-phosphate. Protein N(pi)-phospho-L-histidine + Arbutin <=> Protein histidine + Arbutin 6-phosphate (R05132, EC 2.7.1.-). Catalysed by sugar PTS system EIIA component: EK0264_06810.

Modules complete in this genome
  Glycolysis, core module involving three-carbon compounds (M00002)
  Gluconeogenesis, oxaloacetate => fructose-6P (M00003)
  Pyruvate oxidation, pyruvate => acetyl-CoA (M00307)
